Pentose phosphate pathway in Populus trichocarpa x Populus deltoides

Class: Carbohydrate degradation. Proteins placed by automatic annotation (unreviewed entries).

Sub-pathway: D-ribose 5-phosphate from D-ribulose 5-phosphate (non-oxidative stage)
Step 1 of 1: ribose-5-phosphate isomerase (EC 5.3.1.6). Genes: A9PIX0
  aldehydo-D-ribose 5-phosphate = D-ribulose 5-phosphate [RHEA:14657]
